7,8-dihydroneopterin triphosphate biosynthesis in Desulfatibacillum alkenivorans DSM 16219

Class: Cofactor biosynthesis. Proteins placed by automatic annotation (unreviewed entries).

Sub-pathway: 7,8-dihydroneopterin triphosphate from GTP
Step 1 of 1: GTP cyclohydrolase I (EC 3.5.4.16). Genes: folE2 (SAMN02745216_05184, A0A1M7AL40)
  GTP + H2O = 7,8-dihydroneopterin 3'-triphosphate + formate + H(+) [RHEA:17473]
